# Pinene, camphor and geraniol degradation - Barrientosiimonas endolithica
KEGG pathway bei00907
Organism: Barrientosiimonas endolithica (Prokaryotes > Bacteria > Actinomycetota > Barrientosiimonas)
Projected from a reference pathway through KEGG orthologs, so not all of it need apply to this organism.
Class: Metabolism > Metabolism of terpenoids and polyketides

## Reactions
  3-Hydroxy-3-(4-methylpent-3-en-1-yl)glutaryl-CoA => 7-Methyl-3-oxo-6-octenoyl-CoA. 3-Hydroxy-3-(4-methylpent-3-en-1-yl)glutaryl-CoA <=> 7-Methyl-3-oxo-6-octenoyl-CoA + Acetate (R08090, EC 4.1.3.4). Catalysed by hydroxymethylglutaryl-CoA lyase: hmgL (GCM100_04150).
  7-Methyl-3-oxo-6-octenoyl-CoA => 5-Methylhex-4-enoyl-CoA. 7-Methyl-3-oxo-6-octenoyl-CoA + CoA <=> 5-Methylhex-4-enoyl-CoA + Acetyl-CoA (R08091, EC 2.3.1.16). Catalysed by acetyl-CoA acyltransferase: fadA (GCM100_14980).
  (2E)-5-Methylhexa-2,4-dienoyl-CoA => 3-Hydroxy-5-methylhex-4-enoyl-CoA. (2E)-5-Methylhexa-2,4-dienoyl-CoA + H2O <=> 3-Hydroxy-5-methylhex-4-enoyl-CoA (R08093, EC 4.2.1.17). Catalysed by enoyl-CoA hydratase: GCM100_09580; 3-hydroxyacyl-CoA dehydrogenase / enoyl-CoA hydratase / 3-hydroxybutyryl-CoA epimerase: GCM100_05320.
  3-Hydroxy-5-methylhex-4-enoyl-CoA => 5-Methyl-3-oxo-4-hexenoyl-CoA. 3-Hydroxy-5-methylhex-4-enoyl-CoA + NAD+ <=> 5-Methyl-3-oxo-4-hexenoyl-CoA + NADH + H+ (R08094, EC 1.1.1.35). Catalysed by 3-hydroxyacyl-CoA dehydrogenase / enoyl-CoA hydratase / 3-hydroxybutyryl-CoA epimerase: GCM100_05320.
  5-Methyl-3-oxo-4-hexenoyl-CoA => 3-Methylcrotonyl-CoA. 5-Methyl-3-oxo-4-hexenoyl-CoA + CoA <=> 3-Methylcrotonyl-CoA + Acetyl-CoA (R08095, EC 2.3.1.16). Catalysed by acetyl-CoA acyltransferase: fadA.
  cis-2-Methyl-5-isopropylhexa-2,5-dienoyl-CoA => 3-Hydroxy-2,6-dimethyl-5-methylene-heptanoyl-CoA. cis-2-Methyl-5-isopropylhexa-2,5-dienoyl-CoA + H2O <=> 3-Hydroxy-2,6-dimethyl-5-methylene-heptanoyl-CoA (R06411, EC 4.2.1.17). Catalysed by enoyl-CoA hydratase: GCM100_09580; 3-hydroxyacyl-CoA dehydrogenase / enoyl-CoA hydratase / 3-hydroxybutyryl-CoA epimerase: GCM100_05320.
  trans-2-Methyl-5-isopropylhexa-2,5-dienoyl-CoA => 3-Hydroxy-2,6-dimethyl-5-methylene-heptanoyl-CoA. trans-2-Methyl-5-isopropylhexa-2,5-dienoyl-CoA + H2O <=> 3-Hydroxy-2,6-dimethyl-5-methylene-heptanoyl-CoA (R06412, EC 4.2.1.17). Catalysed by enoyl-CoA hydratase: GCM100_09580; 3-hydroxyacyl-CoA dehydrogenase / enoyl-CoA hydratase / 3-hydroxybutyryl-CoA epimerase: GCM100_05320.
